RNA processing > pre-mRNA splicing > U2-type-intron-specific major spliceosome > U4/U6 U5 small nuclear ribonucleoprotein particle (snRNP)
Brassica rapa, MapMan bin assignment (PLAZA 5.0)

Identifier: 16.2.1.5
Parent bin: RNA processing > pre-mRNA splicing > U2-type-intron-specific major spliceosome
Child terms with annotated genes: RNA processing > pre-mRNA splicing > U2-type-intron-specific major spliceosome > U4/U6 U5 small nuclear ribonucleoprotein particle (snRNP) > protein factor (snRNP27) (2); RNA processing > pre-mRNA splicing > U2-type-intron-specific major spliceosome > U4/U6 U5 small nuclear ribonucleoprotein particle (snRNP) > protein factor (SNU23) (1); RNA processing > pre-mRNA splicing > U2-type-intron-specific major spliceosome > U4/U6 U5 small nuclear ribonucleoprotein particle (snRNP) > protein factor (PRPF3) (2); RNA processing > pre-mRNA splicing > U2-type-intron-specific major spliceosome > U4/U6 U5 small nuclear ribonucleoprotein particle (snRNP) > protein factor (USP39) (3)

RNA processing > pre-mRNA splicing > U2-type-intron-specific major spliceosome > U4/U6 U5 small nuclear ribonucleoprotein particle (snRNP) > protein factor (snRNP27) (2):
BraA02t05924Z BraA10t43563Z

RNA processing > pre-mRNA splicing > U2-type-intron-specific major spliceosome > U4/U6 U5 small nuclear ribonucleoprotein particle (snRNP) > protein factor (SNU23) (1):
- BraA05t22944Z

RNA processing > pre-mRNA splicing > U2-type-intron-specific major spliceosome > U4/U6 U5 small nuclear ribonucleoprotein particle (snRNP) > protein factor (PRPF3) (2):
- BraA09t39313Z
- BraA08t34545Z

RNA processing > pre-mRNA splicing > U2-type-intron-specific major spliceosome > U4/U6 U5 small nuclear ribonucleoprotein particle (snRNP) > protein factor (USP39) (3):
- BraA01t01316Z
- BraA06t24699Z
- BraA03t14414Z
